Pathway: Axon guidance - Balaenoptera acutorostrata scammoni (minke whale)
KEGG pathway bacu04360
Organism: Balaenoptera acutorostrata scammoni (minke whale) (Eukaryotes > Animals > Mammals > Artiodactyla)
The steps and any description are KEGG's general ones. This genome's genes are matched to them by orthology.
Class: Organismal Systems > Development and regeneration

Interactions and regulation (reference wiring, genes placed by orthology):
* Key: -> activation, -| inhibition, => induced expression, =| repressed expression, --- binding, -+- dissociation, ..> indirect effect, -/- lost interaction, ... state change.
* NTNG1 --- LRRC4C
* NTN1 -> DCC; the complex of DCC + UNC5C group (UNC5C, UNC5A, UNC5B, UNC5D)
* DCC -> PLCG1/PLCG2
* DCC -> PTK2 (phosphorylation)
* DCC --- NCK1
* NCK1 --- PAK1 group (PAK1, PAK2, PAK3, PAK4, PAK5, PAK6, 103005053 [PAK2], LOC130708802)
* PTK2 -> FYN; SRC
* SRC -> RAC1/RAC2/RAC3; CDC42
* CDC42 -> PAK1 group; ABLIM3/ABLIM2/ABLIM1
* RAC1/RAC2/RAC3 -> PAK1 group; ABLIM3/ABLIM2/ABLIM1
* FYN -> RAC1/RAC2/RAC3; CDC42
* FYN -| RHOA
* RHOA -> ROCK1/ROCK2
* PLCG1/PLCG2 -> Calcium cation (indirect effect)
* Calcium cation -> PPP3CA group (PPP3CA, PPP3CC, PPP3CB, PPP3R2, PPP3R1)
* PPP3CA group -> NFATC2/NFATC3/NFATC4 (dephosphorylation)
* NTNG2 --- LRRC4
* RGMA -> NEO1
* NEO1 -> PTK2
* NEO1 --- ARHGEF12
* PTK2 -> RHOA (indirect effect)
* ROCK1/ROCK2 -> MYL5 group (MYL5, MYL9, MYL12B, LOC103010250) (phosphorylation)
* PTK2 -> DCC; UNC5C group (phosphorylation)
* UNC5C group --- PTPN11/103008474 [PTPN11]
* SRC -> DCC; UNC5C group (phosphorylation)
* EFNA1 group (EFNA1, EFNA5, EFNA4, EFNA3, 103014464 [EFNA]) -> RASA1; FYN; EPHA1 group (EPHA1, EPHA2, EPHA3, EPHA4, EPHA5, EPHA6, EPHA7, EPHA8)
* EPHA1 group -> ABL1; RASA1; NGEF
* NGEF -> RHOA
* NGEF -| RAC1/RAC2/RAC3; CDC42
* RASA1 -| HRAS/KRAS/NRAS
* HRAS/KRAS/NRAS -> MAPK1/MAPK3 (indirect effect)
* ABL1 -> ENAH
* EFNB3/EFNB1/EFNB2 -> NCK2; EPHB1 group (EPHB1, EPHB2, EPHB3, EPHB4, EPHB6)
* EFNB3/EFNB1/EFNB2 --- RGS3
* RGS3 -| GNAI3/GNAI2/GNAI1
* NCK2 -> PTK2
* EPHB1 group -> ABL1; RASA1; NGEF
* CXCL12 -> CXCR4
* CXCR4 -> GNAI3/GNAI2/GNAI1
* SLIT1 -> ROBO2; ROBO1
* ROBO1 -> SRGAP1/SRGAP2/SRGAP3; the complex of NCK2 + PAK1 group
* the complex of NCK2 + PAK1 group -> RAC1/RAC2/RAC3
* SRGAP1/SRGAP2/SRGAP3 -| CDC42
* ROBO2 -> SRGAP1/SRGAP2/SRGAP3; the complex of NCK2 + PAK1 group
* SLIT2 -> ROBO2; ROBO1
* ROBO3 -| ROBO1
* ABL1 -> ENAH; ROBO2; ROBO1 (phosphorylation)
* PAK1 group --- NCK2
* SEMA3E group (SEMA3E, SEMA3A, SEMA3D, SEMA3C, SEMA3B, SEMA3F, SEMA3G) -> NRP1
* L1CAM -> NRP1
* FES -> PLXNA2/PLXNA4/PLXNA1; the complex of DPYSL2 + DPYSL5 (phosphorylation)
* PLXNA2/PLXNA4/PLXNA1 -> RAC1/RAC2/RAC3
* PLXNA2/PLXNA4/PLXNA1 --- RND1; NRP1
* PAK1 group -> LIMK1/LIMK2 (phosphorylation)
* LIMK1/LIMK2 -| CFL1/CFL2 (phosphorylation)
* RND1 -| RHOA
* FYN -> PLXNA2/PLXNA4/PLXNA1; CDK5 (phosphorylation)
* CDK5 -> DPYSL2 (phosphorylation)
* RHOD -| RND1
* RHOD --- PLXNA2/PLXNA4/PLXNA1
* DPYSL5 --- DPYSL2
* GSK3B -> DPYSL2 (phosphorylation)
* SEMA4B group (SEMA4B, SEMA4F, SEMA4G, SEMA4A, SEMA4D, SEMA4C) -> PLXNB2/PLXNB1
* PLXNB2/PLXNB1 -| RAC1/RAC2/RAC3; RRAS
* PLXNB2/PLXNB1 --- MET; RND1; ARHGEF12
* RRAS -> RHOA
* RHOA -> RAF1 (indirect effect)
* ARHGEF12 -> RHOA
* RND1 -> RHOA
* SEMA7A -> PLXNC1; ITGB1
* ITGB1 -> PTK2 (indirect effect)
* PTK2 -> MAPK1/MAPK3 (indirect effect)
* SHH -> PTCH1; BOC
* PTCH1 -> SMO
* SMO -> PRKCA
* SMO -> Calcium cation (indirect effect)
* Calcium cation -> PRKCA
* PRKCA -> ILK (phosphorylation)
* BOC -> SMO
* SMO -> FYN/SRC (phosphorylation, indirect effect)
* WNT5A/WNT5B -> FZD3; RYK
* RYK -> Calcium cation (indirect effect)
* Calcium cation -> CAMK2G group (CAMK2G, CAMK2B, CAMK2D, CAMK2A)
* FZD3 -> Calcium cation (indirect effect)
* WNT4 -> FZD3
* FZD3 -> PIK3CA group (PIK3CA, PIK3CB, PIK3CD, PIK3R1, PIK3R3, PIK3R2) (indirect effect)
* PIK3CA group -> PDPK1 (indirect effect)
* PDPK1 -> the complex of PRKCZ + PARD6A group (PARD6A, PARD6B, PARD6G, 103002939 [PARD6]) + PARD3 (indirect effect)
* the complex of PRKCZ + PARD6A group + PARD3 -| GSK3B (phosphorylation)
* the complex of BMP7 + 103004708 [GDF7] -> the complex of BMPR1B + BMPR2
* the complex of BMPR1B + BMPR2 -> LIMK1
* LIMK1 -| CFL1/CFL2 (phosphorylation)
* TRPC1 group (TRPC1, TRPC3, TRPC4, TRPC5, TRPC6) -> BMPR2
* PPP3CA group -> SSH2/SSH1/SSH3
* SSH2/SSH1/SSH3 -> CFL1/CFL2 (dephosphorylation)
* PARD3 --- the complex of PRKCZ + PARD6A group

Genes:
* WNT4 (103009300): Wnt family member 4 [K00408]
* WNT5A (103001360): protein Wnt-5a-like [K00444]
* WNT5B (103020226): Wnt family member 5B [K00444]
* PIK3CA (103012691): phosphatidylinositol-4,5-bisphosphate 3-kinase catalytic subunit alpha [K00922; EC 2.7.1.153]
* PIK3CB (103012931): phosphatidylinositol-4,5-bisphosphate 3-kinase catalytic subunit beta [K00922; EC 2.7.1.153]
* PIK3CD (103014043): phosphatidylinositol-4,5-bisphosphate 3-kinase catalytic subunit delta [K00922; EC 2.7.1.153]
* PLCG1 (103016663): phospholipase C gamma 1 [K01116; EC 3.1.4.11]
* CDK5 (103018873): cyclin dependent kinase 5 [K02090; EC 2.7.11.22]
* FZD3 (103010053): frizzled class receptor 3 [K02329]
* PIK3R1 (103007464): phosphoinositide-3-kinase regulatory subunit 1 [K02649]
* PIK3R3 (103008077): phosphoinositide-3-kinase regulatory subunit 3 [K02649]
* PIK3R2 (103009307): phosphoinositide-3-kinase regulatory subunit 2 [K02649]
* PRKCA (103004532): protein kinase C alpha [K02677; EC 2.7.11.13]
* HRAS (103006545): HRas proto-oncogene, GTPase [K02833]
* GSK3B (102998893): glycogen synthase kinase 3 beta [K03083; EC 2.7.11.26]
* CXCR4 (103004476): C-X-C motif chemokine receptor 4 [K04189]
* PARD3 (103004935): par-3 family cell polarity regulator [K04237]
* PPP3CA (102997475): protein phosphatase 3 catalytic subunit alpha [K04348; EC 3.1.3.16]
* PPP3CC (103008480): protein phosphatase 3 catalytic subunit gamma [K04348; EC 3.1.3.16]
* PPP3CB (103009446): protein phosphatase 3 catalytic subunit beta [K04348; EC 3.1.3.16]
* RASA1 (102998210): RAS p21 protein activator 1 [K04352]
* RAF1 (103014337): Raf-1 proto-oncogene, serine/threonine kinase [K04366; EC 2.7.11.1]
* MAPK1 (102999619): mitogen-activated protein kinase 1 [K04371; EC 2.7.11.24]
* MAPK3 (103002590): mitogen-activated protein kinase 3 [K04371; EC 2.7.11.24]
* RAC1 (103007995): ras-related C3 botulinum toxin substrate 1 (rho family, small GTP binding protein Rac1) [K04392]
* CDC42 (103008817): cell division cycle 42 [K04393]
* PAK1 (103010714): p21 (RAC1) activated kinase 1 [K04409; EC 2.7.11.1]
* 103005053: serine/threonine-protein kinase PAK 2-like [K04410; EC 2.7.11.1]
* PAK2 (103006340): p21 (RAC1) activated kinase 2 [K04410; EC 2.7.11.1]
* LOC130708802 (130708802): p21-activated kinase 2 [K04410; EC 2.7.11.1]
* RHOA (103019793): ras homolog family member A [K04513]
* ROCK1 (103002971): rho-associated protein kinase 1-like [K04514; EC 2.7.11.39]
* CAMK2G (102999844): calcium/calmodulin dependent protein kinase II gamma [K04515; EC 2.7.11.17]
* CAMK2B (103003341): calcium/calmodulin dependent protein kinase II beta [K04515; EC 2.7.11.17]
* CAMK2D (103012734): calcium/calmodulin dependent protein kinase II delta [K04515; EC 2.7.11.17]
* CAMK2A (103018247): calcium/calmodulin dependent protein kinase II alpha [K04515; EC 2.7.11.17]
* GNAI3 (103008589): G protein subunit alpha i3 [K04630]
* GNAI2 (103010531): G protein subunit alpha i2 [K04630]
* GNAI1 (103017385): G protein subunit alpha i1 [K04630]
* BMPR2 (103010629): bone morphogenetic protein receptor type 2 [K04671; EC 2.7.11.30]
* TRPC1 (103017673): transient receptor potential cation channel subfamily C member 1 [K04964]
* TRPC3 (103018728): transient receptor potential cation channel subfamily C member 3 [K04966]
* TRPC4 (103018549): transient receptor potential cation channel subfamily C member 4 [K04967]
* TRPC5 (103012125): short transient receptor potential channel 5-like [K04968]
* TRPC6 (103005319): transient receptor potential cation channel subfamily C member 6 [K04969]
* MET (103002086): MET proto-oncogene, receptor tyrosine kinase [K05099; EC 2.7.10.1]
* EPHA1 (103017010): EPH receptor A1 [K05102; EC 2.7.10.1]
* EPHA2 (103009203): EPH receptor A2 [K05103; EC 2.7.10.1]
* EPHA3 (103011172): EPH receptor A3 [K05104; EC 2.7.10.1]
* EPHA4 (103015617): EPH receptor A4 [K05105; EC 2.7.10.1]
* EPHA5 (103005058): EPH receptor A5 [K05106; EC 2.7.10.1]
* EPHA6 (103008856): EPH receptor A6 [K05107; EC 2.7.10.1]
* EPHA7 (103020598): EPH receptor A7 [K05108; EC 2.7.10.1]
* EPHA8 (103010453): EPH receptor A8 [K05109; EC 2.7.10.1]
* EPHB1 (102999679): EPH receptor B1 [K05110; EC 2.7.10.1]
* EPHB2 (103011913): EPH receptor B2 [K05111; EC 2.7.10.1]
* EPHB3 (102999253): EPH receptor B3 [K05112; EC 2.7.10.1]
* EPHB4 (102998552): EPH receptor B4 [K05113; EC 2.7.10.1]
* EPHB6 (103019964): EPH receptor B6 [K05114; EC 2.7.10.1]
* RYK (103005403): receptor-like tyrosine kinase [K05128; EC 2.7.10.1]
* EFNA1 (103010861): ephrin A1 [K05462]
* EFNA5 (103011308): ephrin A5 [K05462]
* EFNA4 (103011343): ephrin A4 [K05462]
* 103014464: ephrin-A [K05462]
* EFNA3 (103018674): ephrin A3 [K05462]
* EFNB3 (103002949): ephrin B3 [K05463]
* EFNB1 (103012042): ephrin B1 [K05463]
* EFNB2 (103013539): ephrin B2 [K05463]
* FYN (103012275): FYN proto-oncogene, Src family tyrosine kinase [K05703; EC 2.7.10.2]
* SRC (103001801): SRC proto-oncogene, non-receptor tyrosine kinase [K05704; EC 2.7.10.2]
* ITGB1 (103008019): integrin subunit beta 1 [K05719]
* PTK2 (103013388): protein tyrosine kinase 2 [K05725; EC 2.7.10.2]
* PAK3 (103011843): p21 (RAC1) activated kinase 3 [K05733; EC 2.7.11.1]
* PAK4 (103005169): p21 (RAC1) activated kinase 4 [K05734; EC 2.7.11.1]
* PAK6 (103016702): p21 (RAC1) activated kinase 6 [K05735; EC 2.7.11.1]
* PAK5 (102999931): p21 (RAC1) activated kinase 5 [K05736; EC 2.7.11.1]
* LIMK1 (103014408): LIM domain kinase 1 [K05743; EC 2.7.11.1]
* LIMK2 (103015530): LIM domain kinase 2 [K05744; EC 2.7.11.1]
* ENAH (103004067): enabled [K05746]
* CFL1 (102998574): cofilin 1 [K05765]
* CFL2 (103000277): cofilin 2 [K05765]
* SSH2 (103009633): slingshot protein phosphatase 2 [K05766; EC 3.1.3.16, 3.1.3.48]
* SSH1 (103016335): slingshot protein phosphatase 1 [K05766; EC 3.1.3.16, 3.1.3.48]
* SSH3 (103021021): slingshot protein phosphatase 3 [K05766; EC 3.1.3.16, 3.1.3.48]
* PLCG2 (103014764): phospholipase C gamma 2 [K05859; EC 3.1.4.11]
* 103002939: partitioning defective 6 homolog beta-like [K06093]
* PARD6A (103010954): par-6 family cell polarity regulator alpha [K06093]
* PARD6B (103020250): par-6 family cell polarity regulator beta [K06093]
* PARD6G (103021121): par-6 family cell polarity regulator gamma [K06093]
* PTCH1 (103004681): patched 1 [K06225]
* SMO (102998146): smoothened, frizzled class receptor [K06226]
* PPP3R2 (103009602): protein phosphatase 3 regulatory subunit B, beta [K06268]
* PPP3R1 (114238791): serine/threonine-protein phosphatase 2B regulatory subunit [K06268]
* ILK (103018082): integrin linked kinase [K06272; EC 2.7.11.1]
* PDPK1 (103010966): 3-phosphoinositide dependent protein kinase 1 [K06276; EC 2.7.11.1]
* SEMA4B (103001641): semaphorin 4B [K06521]
* SEMA4F (103005186): ssemaphorin 4F [K06521]
* SEMA4G (103006999): semaphorin 4G [K06521]
* SEMA4A (103007626): semaphorin 4A [K06521]
* SEMA4D (103011906): semaphorin 4D [K06521]
* SEMA4C (103016792): semaphorin 4C [K06521]
* SEMA7A (103011065): semaphorin 7A (John Milton Hagen blood group) [K06529]
* L1CAM (102997249): L1 cell adhesion molecule [K06550]
* PLXNC1 (103008085): plexin C1 [K06572]
* ABL1 (102998508): ABL proto-oncogene 1, non-receptor tyrosine kinase [K06619; EC 2.7.10.2]
* NRP1 (103007117): neuropilin 1 [K06724]
* ROBO1 (103016525): roundabout, axon guidance receptor 1 [K06753]
* ROBO2 (103017551): roundabout guidance receptor 2 [K06754]
* ROBO3 (103000016): roundabout, axon guidance receptor 3 [K06755]
* DCC (103015196): deleted in colorectal carcinoma [K06765]
* NEO1 (103012874): neogenin 1 [K06766]
* PLXNA2 (103001845): plexin A [K06820]
* PLXNA4 (103012211): plexin A [K06820]
* PLXNA1 (103018126): plexin A [K06820]
* PLXNB2 (103010240): plexin B [K06821]
* PLXNB1 (103015061): plexin B [K06821]
* SLIT1 (103008574): slit 1 [K06838]
* SLIT2 (102998012): slit 2 [K06839]
* SEMA3E (102998188): semaphorin 3 [K06840]
* SEMA3A (102998473): semaphorin 3 [K06840]
* SEMA3D (102998935): semaphorin 3 [K06840]
* SEMA3C (102999637): semaphorin 3 [K06840]
* SEMA3B (103009266): semaphorin 3 [K06840]
* SEMA3F (103011777): semaphorin 3 [K06840]
* SEMA3G (103013704): semaphorin 3 [K06840]
* SEMA5B (103011716): semaphorin 5 [K06841]
* SEMA5A (103018450): semaphorin 5 [K06841]
* SEMA6D (103002965): semaphorin 6 [K06842]
* SEMA6A (103008695): semaphorin 6 [K06842]
* SEMA6C (103012117): semaphorin 6 [K06842]
* SEMA6B (103015704): semaphorin 6 [K06842]
* NTN1 (103014405): netrin 1 [K06843]
* NTN3 (103006114): netrin 3 [K06844]
* NTN4 (103011377): netrin 4 [K06845]
* PTPN11 (103004467): protein tyrosine phosphatase, non-receptor type 11 [K07293; EC 3.1.3.48]
* 103008474: tyrosine-protein phosphatase non-receptor type 11-like [K07293; EC 3.1.3.48]
* NCK1 (103020651): NCK adaptor protein 1 [K07365]
* ABLIM3 (103004266): actin-binding LIM protein [K07520]
* ABLIM2 (103016760): actin-binding LIM protein [K07520]
* ABLIM1 (103017338): actin-binding LIM protein [K07520]
* UNC5C (103001027): netrin receptor unc-5 [K07521]
* UNC5A (103010621): netrin receptor unc-5 [K07521]
* UNC5B (103014129): netrin receptor unc-5 [K07521]
* UNC5D (103015350): netrin receptor unc-5 [K07521]
* NTNG1 (103019703): netrin-G1 [K07522]
* LRRC4C (103020789): netrin-G1 ligand [K07523]
* RGS3 (102998799): regulator of G-protein signalling 3 [K07524]
* NGEF (103009346): ephexin-1-like [K07525]
* SRGAP1 (103011833): SLIT-ROBO Rho GTPase activating protein 1 [K07526]
* SRGAP2 (103012763): SLIT-ROBO Rho GTPase activating protein 2 [K07526]
* SRGAP3 (103015361): SLIT-ROBO Rho GTPase activating protein 3 [K07526]
* FES (103020483): FES proto-oncogene, tyrosine kinase [K07527; EC 2.7.10.2]
* DPYSL2 (103019092): dihydropyrimidinase like 2 [K07528]
* DPYSL5 (103008892): dihydropyrimidinase like 5 [K07529]
* RHOD (103008025): Ras homolog gene family, member D [K07530]
* RND1 (103015763): Rho family GTPase 1 [K07531]
* ARHGEF12 (103002190): Rho guanine nucleotide exchange factor 12 [K07532]
* KRAS (103015457): KRAS proto-oncogene, GTPase [K07827]
* NRAS (103004931): neuroblastoma RAS viral oncogene homolog [K07828]
* RRAS (103010530): related RAS viral (r-ras) oncogene homolog [K07829]
* RAC2 (103006132): ras-related C3 botulinum toxin substrate 2 (rho family, small GTP binding protein Rac2) [K07860]
* RAC3 (103019253): ras-related C3 botulinum toxin substrate 3 (rho family, small GTP binding protein Rac3) [K07861]
* CXCL12 (103011229): C-X-C motif chemokine ligand 12 [K10031]
* SHH (102998170): sonic hedgehog [K11988]
* MYL5 (103018404): myosin light chain 5 [K12753]
* MYL9 (103009483): myosin light chain 9 [K12755]
* LOC103010250 (103010250): myosin regulatory light polypeptide 9-like [K12757]
* MYL12B (103010734): myosin light chain 12B [K12757]
* BMPR1B (103017850): bone morphogenetic protein receptor type 1B [K13578; EC 2.7.11.30]
* LRRC4 (103005719): netrin-G2 ligand [K16351]
* NTNG2 (103005065): netrin-G2 [K16359]
* BMP7 (103010700): bone morphogenetic protein 7 [K16621]
* NFATC2 (103017564): nuclear factor of activated T-cells 2 [K17332]
* NFATC3 (103017260): nuclear factor of activated T-cells 3 [K17333]
* NFATC4 (103006784): nuclear factor of activated T-cells 4 [K17334]
* ROCK2 (102999355): Rho associated coiled-coil containing protein kinase 2 [K17388; EC 2.7.11.39]
* PRKCZ (103004909): protein kinase C zeta [K18952; EC 2.7.11.13]
* NCK2 (103015169): NCK adaptor protein 2 [K19862]
* 103004708: uncharacterized LOC103004708 [K20013]
* BOC (103013162): brother of CDO [K20020]
* RGMA (103018421): repulsive guidance molecule family member a [K23096]
